Glycolysis / Gluconeogenesis in unclassified Muribaculaceae (metagenomic species pangenome msp_1560)
Subsystem of Gut microbiome atlas model msp_1560, a genome-scale metabolic model of unclassified Muribaculaceae (metagenomic species pangenome msp_1560). It holds 16 reactions.
The model file names no subsystems; reactions are grouped by the subsystem or pathway that their identifiers have in BiGG, VMH, KEGG or MetaCyc, so a group may be only a fragment of its pathway.

1. Acetate:CoA ligase (AMP-forming) (rxn00175), EC 6.2.1.1
   ATP + CoA + Acetate + H+ => PPi + AMP + Acetyl-CoA  (cytosol)

2. acetyl-CoA:enzyme N6-(dihydrolipoyl)lysine S-acetyltransferase (rxn01871), EC 2.3.1.12
   Acetyl-CoA + Dihydrolipoamide <=> CoA + S-Acetyldihydrolipoamide  (cytosol)

3. ATP:oxaloacetate carboxy-lyase (transphosphorylating) (rxn00247), EC 4.1.1.49
   ATP + Oxaloacetate + H+ => ADP + CO2 + Phosphoenolpyruvate  (cytosol)

4. ATP:pyruvate O2-phosphotransferase (rxn00148), EC 2.7.1.40
   ADP + Phosphoenolpyruvate => ATP + Pyruvate  (cytosol)

5. pyruvate:thiamin diphosphate acetaldehydetransferase (rxn00011), EC 1.2.4.1, 2.2.1.6, 4.1.1.1
   Pyruvate + TPP + H+ => CO2 + 2-Hydroxyethyl-ThPP  (cytosol)

6. pyruvate:ferredoxin 2-oxidoreductase (CoA-acetylating) (rxn13974), EC 1.2.7.1
   CoA + Pyruvate + 2 Oxidizedferredoxin => CO2 + Acetyl-CoA + 2 H+ + 2 Reducedferredoxin  (cytosol)

7. 2-Phospho-D-glycerate hydro-lyase (rxn00459), EC 4.2.1.11
   2-Phospho-D-glycerate <=> H2O + Phosphoenolpyruvate  (cytosol)

8. alpha-D-Glucose 1-phosphate 1,6-phosphomutase (rxn00704), EC 5.4.2.2, 5.4.2.5
   Glucose-1-phosphate <=> D-glucose-6-phosphate  (cytosol)

9. alpha-D-Glucose 6-phosphate ketol-isomerase (rxn01977), EC 5.1.3.15, 5.3.1.9
   D-glucose-6-phosphate <=> beta-D-Glucose 6-phosphate  (cytosol)

10. beta-D-Glucose 6-phosphate ketol-isomerase (rxn02380), EC 5.3.1.9
   beta-D-Glucose 6-phosphate <=> D-fructose-6-phosphate  (cytosol)

11. D-Glyceraldehyde-3-phosphate ketol-isomerase (rxn00747), EC 5.3.1.1
   Glyceraldehyde3-phosphate <=> Glycerone-phosphate  (cytosol)

12. D-Glyceraldehyde-3-phosphate:NAD+ oxidoreductase(phosphorylating) (rxn00781), EC 1.2.1.12, 1.2.1.13, 1.2.1.59
   NAD + Phosphate + Glyceraldehyde3-phosphate <=> NADH + 1,3-Bisphospho-D-glycerate  (cytosol)

13. ATP:3-phospho-D-glycerate 1-phosphotransferase (rxn01100), EC 2.7.2.3
   ADP + 1,3-Bisphospho-D-glycerate => ATP + H+ + 3-Phosphoglycerate  (cytosol)

14. 2-Phospho-D-glycerate 2,3-phosphomutase (rxn01106), EC 5.4.2.1, 5.4.2.4
   2-Phospho-D-glycerate <=> 3-Phosphoglycerate  (cytosol)

15. alpha-D-Glucose 1-epimerase (rxn01171), EC 5.1.3.3
   D-Glucose <=> beta-D-Glucose  (cytosol)

16. ATP:D-glucose 6-phosphotransferase (rxn01169), EC 2.7.1.1, 2.7.1.2
   ATP + beta-D-Glucose => ADP + beta-D-Glucose 6-phosphate  (cytosol)